Pyridoxal 5'-phosphate biosynthesis in Rhinocladiella mackenziei CBS 650.93

Class: Cofactor biosynthesis. Proteins placed by automatic annotation (unreviewed entries).

Member: pyridoxal 5'-phosphate synthase (glutamine hydrolyzing) (EC 4.3.3.6). Genes: Z518_00771 (A0A0D2JJQ4)
  aldehydo-D-ribose 5-phosphate + D-glyceraldehyde 3-phosphate + L-glutamine = pyridoxal 5'-phosphate + L-glutamate + phosphate + 3 H2O + H(+) [RHEA:31507]
